Protein homeostasis > proteolysis > metallopeptidase activities > M16-class metallopeptidase activities
Oryza sativa Japonica Group, MapMan bin assignment (MapMan store resource 541)

Identifier: 19.4.5.4
Parent bin: Protein homeostasis > proteolysis > metallopeptidase activities
Child terms with annotated genes: Protein homeostasis > proteolysis > metallopeptidase activities > M16-class metallopeptidase activities > peptidase (PQQL-like) (1); Protein homeostasis > proteolysis > metallopeptidase activities > M16-class metallopeptidase activities > peptidase (Nardilysin-like) (6)

Protein homeostasis > proteolysis > metallopeptidase activities > M16-class metallopeptidase activities > peptidase (PQQL-like) (1):
- LOC4324677 (zinc protease PQQL-like)

Protein homeostasis > proteolysis > metallopeptidase activities > M16-class metallopeptidase activities > peptidase (Nardilysin-like) (6):
LOC4326432, LOC4332762, LOC4343659, LOC4343660, LOC9266542, LOC_Os01g57082
